A KEGG organism pathway
Organism: Niveibacterium terrae (Prokaryotes > Bacteria > Betaproteobacteria > Niveibacterium)
Genes are placed on KEGG's reference pathway by orthology. The organism may not use every step.
Only part of this genome's gene assignments is listed here.

Reaction sequence 1 (genes listed for only part of it):
1) L-Aspartate => Iminoaspartate. L-Aspartate + Oxygen <=> Iminoaspartate + Hydrogen peroxide (R00481, EC 1.4.3.16). Catalysed by L-aspartate oxidase: nadB (ACHFB9_14400).
2) Iminoaspartate => Quinolinate. Quinolinate + 2 H2O + Orthophosphate <=> Iminoaspartate + Glycerone phosphate (R04292, EC 2.5.1.72). Catalysed by quinolinate synthase: nadA (ACHFB9_02215).
3) Quinolinate => Nicotinate D-ribonucleotide. Nicotinate D-ribonucleotide + Diphosphate + CO2 <=> Quinolinate + 5-Phospho-alpha-D-ribose 1-diphosphate (R03348, EC 2.4.2.19). Catalysed by nicotinate-nucleotide pyrophosphorylase (carboxylating): nadC (ACHFB9_09445).
4) Nicotinate D-ribonucleotide <=> Deamino-NAD+. ATP + Nicotinate D-ribonucleotide <=> Diphosphate + Deamino-NAD+ (R03005, EC 2.7.7.18). Catalysed by nicotinate-nucleotide adenylyltransferase: nadD (ACHFB9_02470).
5) Deamino-NAD+ => NAD+. Reaction R00189 or R00257.

Further reactions:
* Nicotinate D-ribonucleotide <=> Nicotinate. Nicotinate D-ribonucleotide + Diphosphate + ADP + Orthophosphate <=> Nicotinate + 5-Phospho-alpha-D-ribose 1-diphosphate + ATP + H2O + H+ (R01724, EC 6.3.4.21). Catalysed by nicotinate phosphoribosyltransferase: pncB (ACHFB9_01415).
* Nicotinate D-ribonucleotide => Nicotinate D-ribonucleoside. Nicotinate D-ribonucleotide + H2O <=> Nicotinate D-ribonucleoside + Orthophosphate (R03346, EC 3.1.3.5). Catalysed by 5'/3'-nucleotidase: surE (ACHFB9_12890).
* Deamino-NAD+ => Nicotinate D-ribonucleotide. Deamino-NAD+ + H2O <=> AMP + Nicotinate D-ribonucleotide (R03004, EC 3.6.1.22). Catalysed by NAD+ diphosphatase: nudC (ACHFB9_15945).
* NAD+ => Nicotinamide D-ribonucleotide. NAD+ + H2O <=> AMP + Nicotinamide D-ribonucleotide (R00103, EC 3.6.1.22). Catalysed by NAD+ diphosphatase: nudC.
* Nicotinamide D-ribonucleotide <=> NAD+. ATP + Nicotinamide D-ribonucleotide <=> Diphosphate + NAD+ (R00137, EC 2.7.7.18). Catalysed by nicotinate-nucleotide adenylyltransferase: nadD.
* Nicotinamide D-ribonucleotide => Nicotinamide-beta-riboside. Nicotinamide D-ribonucleotide + H2O <=> Nicotinamide-beta-riboside + Orthophosphate (R02323, EC 3.1.3.5). Catalysed by 5'/3'-nucleotidase: surE.

This pathway is Nicotinate and nicotinamide metabolism - Niveibacterium terrae.
KEGG pathway ntb00760
Class: Metabolism > Metabolism of cofactors and vitamins
